Pathway: RNA degradation - Centruroides vittatus (striped bark scorpion)
KEGG pathway cvs03018
Organism: Centruroides vittatus (striped bark scorpion) (Eukaryotes > Animals > other Arthropods > Chelicerates)
Genes are placed on KEGG's reference pathway by orthology. The organism may not use every step.
Only part of this genome's gene assignments is listed here.
Class: Genetic Information Processing > Folding, sorting and degradation

The correct processing, quality control and turnover of cellular RNA molecules are critical to many aspects in the expression of genetic information. In eukaryotes, two major pathways of mRNA decay exist and both pathways are initiated by poly(A) shortening of the mRNA. In the 5' to 3' pathway, this is followed by decapping which then permits the 5' to 3' exonucleolytic degradation of transcripts. In the 3' to 5' pathway, the exosome, a large multisubunit complex, plays a key role. The exosome exists in archaeal cells, too. In bacteria, endoribonuclease E, a key enzyme involved in RNA decay and processing, organizes a protein complex called degradosome. RNase E or R interacts with the phosphate-dependent exoribonuclease polynucleotide phosphorylase, DEAD-box helicases, and additional factors in the RNA-degrading complex.

Interactions and regulation (reference wiring, genes placed by orthology):
- PAN2 binds PAN3.
- 136977447 [PABPC] activates PAN3 by binding.

Genes:
- 136988595: ATP-dependent 6-phosphofructokinase-like [K00850; EC 2.7.1.11]
- PNPase (136978373): polyribonucleotide nucleotidyltransferase [K00962; EC 2.7.7.8]
- 136968829: pre-piRNA 3'-exonuclease trimmer-like isoform X1 [K01148; EC 3.1.13.4]
- 136988839: poly(A)-specific ribonuclease PARN-like [K01148; EC 3.1.13.4]
- Eno (136990060): enolase 1/2/3 [K01689; EC 4.2.1.11]
- Rrp45 (136974229): exosome complex component RRP45 [K03678]
- Rrp4 (136975050): exosome complex component RRP4 [K03679]
- Hsc70-5 (136968570): molecular chaperone DnaK [K04043]
- Csl4 (136975478): exosome complex component CSL4 [K07573]
- Cnot4 (136982799): CCR4-NOT transcription complex subunit 4 [K10643; EC 2.3.2.27]
- PAN2 (136984163): PAB-dependent poly(A)-specific ribonuclease subunit 2 [K12571; EC 3.1.13.4]
- PAN3 (136982226): PAB-dependent poly(A)-specific ribonuclease subunit 3 [K12572]
- Not3 (136970107): CCR4-NOT transcription complex subunit 3 [K12580]
- Dcps (136974453): m7GpppX diphosphatase [K12584; EC 3.6.1.59]
- Dis3 (136986579): exosome complex exonuclease DIS3/RRP44 [K12585; EC 3.1.13.-]
- 136974220: exosome complex component RRP43 [K12586]
- 136975393: exosome complex component RRP42 [K12589]
- Rrp46 (136981104): exosome complex component RRP46 [K12590]
- Rrp6 (136979209): exosome complex exonuclease RRP6 [K12591; EC 3.1.13.-]
- Rrp47 (136983580): exosome complex protein LRP1 [K12592]
- Mpp6 (136978972): M-phase phosphoprotein 6, animal type [K12593]
- 136970282: protein AIR1/2 [K12597]
- Mtr4 (136982248): ATP-dependent RNA helicase DOB1 [K12598; EC 5.6.2.6]
- tst (136978106): antiviral helicase SKI2 [K12599; EC 5.6.2.6]
- 136990714: superkiller protein 3 [K12600]
- 136978889: WD repeat-containing protein 61 [K12602]
- twin (136973979): CCR4-NOT transcription complex subunit 6 [K12603; EC 3.1.13.4]
- Not1 (136980214): CCR4-NOT transcription complex subunit 1 [K12604]
- 136981249: CCR4-NOT transcription complex subunit 2-like isoform X1 [K12605]
- Rcd-1 (136969150): CCR4-NOT transcription complex subunit 9 [K12606]
- Not10 (136976227): CCR4-NOT transcription complex subunit 10 [K12607]
- DCP1 (136972135): mRNA-decapping enzyme 1B [K12611; EC 3.-.-.-]
- DCP2 (136987380): mRNA-decapping enzyme subunit 2 [K12613; EC 3.6.1.62]
- me31B (136985143): ATP-dependent RNA helicase DDX6/DHH1 [K12614; EC 5.6.2.7]
- Edc3 (136984234): enhancer of mRNA-decapping protein 3 [K12615]
- 136985849: enhancer of mRNA-decapping protein 4 [K12616]
- Patr-1 (136988362): DNA topoisomerase 2-associated protein PAT1 [K12617]
- pcm (136982260): 5'-3' exoribonuclease 1 [K12618; EC 3.1.13.-]
- Rat1 (136969638): 5'-3' exoribonuclease 2 [K12619; EC 3.1.13.-]
- LSm1 (136990079): U6 snRNA-associated Sm-like protein LSm1 [K12620]
- 136981638: U6 snRNA-associated Sm-like protein LSm2 [K12621]
- LSm3 (136989948): U6 snRNA-associated Sm-like protein LSm3 [K12622]
- 136986569: U6 snRNA-associated Sm-like protein LSm4 [K12623]
- 136990471: U6 snRNA-associated Sm-like protein LSm5 [K12624]
- 136988071: U6 snRNA-associated Sm-like protein LSm6 [K12625]
- LSm7 (136985702): U6 snRNA-associated Sm-like protein LSm7 [K12626]
- 136975918: U6 snRNA-associated Sm-like protein LSm8 [K12627]
- 136977447: polyadenylate-binding protein 1-like [K13126]
- 136985314: ATP-dependent RNA helicase DHX36 [K14442; EC 5.6.2.6]
- 136973856: U8 snoRNA-decapping enzyme [K16855; EC 3.6.1.62, 3.6.1.64]
- 136969887: DIS3-like exonuclease 1 [K18681; EC 3.1.13.-]
